A KEGG organism pathway
Organism: Nematostella vectensis (starlet sea anemone) (Eukaryotes > Animals > other Eumetazoa > Cnidarians)
Derived from the reference map by orthology, which does not show that the pathway is active here.

Reaction sequence 1 (genes listed for only part of it)
1. L-Histidine => Urocanate. L-Histidine <=> Urocanate + Ammonia (R01168, EC 4.3.1.3). Catalysed by histidine ammonia-lyase: 5519022.
2. Urocanate => 4-Imidazolone-5-propanoate. 4-Imidazolone-5-propanoate <=> Urocanate + H2O (R02914, EC 4.2.1.49). Catalysed by urocanate hydratase: 5519003.
3. 4-Imidazolone-5-propanoate => N-Formimino-L-glutamate. 4-Imidazolone-5-propanoate + H2O <=> N-Formimino-L-glutamate (R02288, EC 3.5.2.7). Catalysed by imidazolonepropionase: 5515844.
4. N-Formimino-L-glutamate => N-Formyl-L-glutamate. Reaction R02286. No gene is listed for this step.
5. N-Formyl-L-glutamate => L-Glutamate. Reaction R00525. No gene is listed for this step.
* Alternative to steps 4-5: N-Formimino-L-glutamate <=> L-Glutamate. 5-Formiminotetrahydrofolate + L-Glutamate <=> Tetrahydrofolate + N-Formimino-L-glutamate (R02287, EC 2.1.2.5). Catalysed by glutamate formiminotransferase / formiminotetrahydrofolate cyclodeaminase: 5517908.

Further reactions
* N-(5'-Phospho-D-1'-ribulosylformimino)-5-amino-1-(5''-phospho-D-ribosyl)-4-imidazolecarboxamide => D-erythro-1-(Imidazol-4-yl)glycerol 3-phosphate. N-(5'-Phospho-D-1'-ribulosylformimino)-5-amino-1-(5''-phospho-D-ribosyl)-4-imidazolecarboxamide + L-Glutamine <=> D-erythro-1-(Imidazol-4-yl)glycerol 3-phosphate + 1-(5'-Phosphoribosyl)-5-amino-4-imidazolecarboxamide + L-Glutamate (R04558, EC 4.3.2.10). Catalysed by imidazole glycerol-phosphate synthase: 5505657.
* D-erythro-1-(Imidazol-4-yl)glycerol 3-phosphate => 3-(Imidazol-4-yl)-2-oxopropyl phosphate. D-erythro-1-(Imidazol-4-yl)glycerol 3-phosphate <=> 3-(Imidazol-4-yl)-2-oxopropyl phosphate + H2O (R03457, EC 4.2.1.19). Catalysed by imidazoleglycerol-phosphate dehydratase: 116620745.
* Imidazole-4-acetaldehyde => Imidazole-4-acetate. Imidazole-4-acetaldehyde + NAD+ + H2O <=> Imidazole-4-acetate + NADH + H+ (R04065, EC 1.2.1.3). Catalysed by aldehyde dehydrogenase (NAD+): 5509040, 5509874, 5519935; aldehyde dehydrogenase family 9 member A1: 5497838, 5505711; aldehyde dehydrogenase family 7 member A1: 5502556.
* N-Formyl-L-aspartate => L-Aspartate. N-Formyl-L-aspartate + H2O <=> Formate + L-Aspartate (R00526, EC 3.5.1.15). Catalysed by aspartoacylase: 5501082.
* Carnosine => L-Histidine. Carnosine + H2O <=> beta-Alanine + L-Histidine (R01166, EC 3.4.13.18). Catalysed by cytosolic nonspecific dipeptidase: 5515142.
* Histamine => Imidazole-4-acetaldehyde. Histamine + Oxygen + H2O <=> Imidazole-4-acetaldehyde + Ammonia + Hydrogen peroxide (R02150, EC 1.4.3.22). Catalysed by diamine oxidase: 116612167, 116614151, 5506426, 5506432, 5512395.
* Histamine => N-Methylhistamine. S-Adenosyl-L-methionine + Histamine <=> S-Adenosyl-L-homocysteine + N-Methylhistamine (R02155, EC 2.1.1.8). Catalysed by histamine N-methyltransferase: 116614128, 116614129, 116619812, 5513259.
* N-Methylhistamine => Methylimidazole acetaldehyde. N-Methylhistamine + H2O + Oxygen <=> Methylimidazole acetaldehyde + Ammonia + Hydrogen peroxide (R04674, EC 1.4.3.22, 1.4.3.4). Catalysed by monoamine oxidase: 5502501, 5512222; diamine oxidase: 116612167, 116614151, 5506426, 5506432, 5512395.
* Carnosine => beta-Alanyl-N(pi)-methyl-L-histidine. S-Adenosyl-L-methionine + Carnosine <=> S-Adenosyl-L-homocysteine + beta-Alanyl-N(pi)-methyl-L-histidine (R02144, EC 2.1.1.22). Catalysed by carnosine N-methyltransferase: 5506172.

Other genes on the map
* 5500978: histamine N-methyltransferase
* 5510493: histamine N-methyltransferase
* 5516387: amine oxidase [flavin-containing]
* 5521714: probable flavin-containing monoamine oxidase

The pathway described above: Histidine metabolism - Nematostella vectensis (starlet sea anemone)
KEGG pathway nve00340
Class: Metabolism > Amino acid metabolism

Modules complete in this genome
* Histidine degradation, histidine => N-formiminoglutamate => glutamate (M00045)
